# Multi-process regulation > phosphatidylinositol and inositol phosphate system > biosynthesis > inositol phosphate kinase activities > inositol polyphosphate kinase (ITPK)

Organism: Spirodela polyrhiza
Source: MapMan bin assignment (MapMan store resource 545)

Genes assigned to this bin (4):
- spipo2g0107600
- spipo30g0005100
- spipo11g0010100
- spipo9g0022900

Identifier: 27.6.1.5.3
Parent bin: Multi-process regulation > phosphatidylinositol and inositol phosphate system > biosynthesis > inositol phosphate kinase activities
